Geranylgeranyldiphosphate biosynthesis II (plastidic)

Organism: Eragrostis tef
Source: Plant Reactome R-ETE-1119545; GO: geranylgeranyl diphosphate biosynthetic process (GO:0033386)

Inferred computationally, by protein orthology, from the curated rice pathway; names of forms and residue numbers follow that pathway's proteins.

Part of: Secondary metabolism

Steps:

1. 3-phosphoshikimate 1-carboxyvinyltransferase
Reaction: IPPP + FAPP → geranylgeranyl diphosphate + PPi
Location: plastid stroma
Catalysed by: 3-phosphoshikimate 1-carboxyvinyltransferase, geranylgeranyl diphosphate synthase activity (EC 2.5.1.29)
Where:
  IPPP = isopentenyl diphosphate(3-)
  FAPP = 2-trans,6-trans-farnesyl diphosphate(3-)
  geranylgeranyl diphosphate = 2-trans,6-trans,10-trans-geranylgeranyl diphosphate
  3-phosphoshikimate 1-carboxyvinyltransferase = any of Homologues of 3-phosphoshikimate 1-carboxyvinyltransferase (LOC_OS09G33930.1), Homologues of 3-phosphoshikimate 1-carboxyvinyltransferase (LOC_OS01G53600.1)
  Homologues of 3-phosphoshikimate 1-carboxyvinyltransferase (LOC_OS09G33930.1) = any of Et_2B_020698, Et_2A_016682
  Homologues of 3-phosphoshikimate 1-carboxyvinyltransferase (LOC_OS01G53600.1) = any of Et_3A_024923, Et_3B_029304

Genes (4): Et_2A_016682, Et_2B_020698, Et_3A_024923, Et_3B_029304